Organism: Gluconacetobacter tumulicola. Proteins placed by automatic annotation (unreviewed entries).

Sub-pathway: xanthine from guanine
Step 1 of 1: guanine deaminase (EC 3.5.4.3). Genes: guaD (HLH29_18890, A0A7W4P8P1)
  guanine + H2O + H(+) = xanthine + NH4(+) [RHEA:14665]

Pathway: guanine degradation (purine metabolism) in Gluconacetobacter tumulicola.
